Pitalicum (Penicillium-GEMs): NAD de novo biosynthesis II (from tryptophan)
Organism: Penicillium italicum
7 reactions and 7 genes.
The model file names no subsystems; reactions are grouped by the subsystem or pathway that their identifiers have in BiGG, VMH, KEGG or MetaCyc, so a group may be only a fragment of its pathway.

reaction | equation | compartment | EC | gene rule | PMID
no name ENZRXN-7746 | oxygen + L-tryptophan => N-formylkynurenine | CCO-CYTOSOL | - | KGO67861.1 | -
no name ENZRXN-7322 | H2O + N-formylkynurenine => formate + H+ + L-kynurenine | CCO-CYTOSOL | - | KGO77401.1 | -
no name ENZRXN-8326 | L-kynurenine + H+ + oxygen + NADPH => 3-hydroxy-L-kynurenine + NADP+ + H2O | CCO-CYTOSOL | - | KGO77330.1 | -
no name ENZRXN-13358 | 2 H+ + 5-phospho-alpha-D-ribose 1-diphosphate + quinolinate => CO2 + beta-nicotinate D-ribonucleotide + diphosphate | CCO-CYTOSOL | - | KGO65453.1 | -
no name ENZRXN3O-841 | beta-nicotinate D-ribonucleotide + ATP + H+ => diphosphate + nicotinate adenine dinucleotide | CCO-CYTOSOL | - | KGO74526.1 | -
no name ENZRXN3O-846 | nicotinate adenine dinucleotide + L-glutamine + ATP + H2O => H+ + AMP + NAD+ + L-glutamate + diphosphate | CCO-CYTOSOL | - | KGO63983.1 | -
no name ENZRXN-17814 | 3-hydroxyanthranilate + oxygen => aminocarboxymuconate semialdehyde + H+ | CCO-CYTOSOL | - | KGO67672.1 | -

Genes: KGO67861.1, KGO77330.1, KGO63983.1, KGO77401.1, KGO65453.1, KGO74526.1, KGO67672.1